A KEGG organism pathway
Organism: Tsuneonella flava (Prokaryotes > Bacteria > Alphaproteobacteria > Tsuneonella)
The steps and any description are KEGG's general ones. This genome's genes are matched to them by orthology.

Reaction sequence 1
(1) Phosphatidate => CDP-diacylglycerol. CTP + Phosphatidate <=> Diphosphate + CDP-diacylglycerol (R01799, EC 2.7.7.41). Catalysed by phosphatidate cytidylyltransferase: IDJ81_08595.
(2) CDP-diacylglycerol => Phosphatidylserine. CDP-diacylglycerol + L-Serine <=> CMP + Phosphatidylserine (R01800, EC 2.7.8.8). Catalysed by CDP-diacylglycerol---serine O-phosphatidyltransferase: IDJ81_08555.
(3) Phosphatidylserine => Phosphatidylethanolamine. Phosphatidylserine <=> Phosphatidylethanolamine + CO2 (R02055, EC 4.1.1.65). Catalysed by phosphatidylserine decarboxylase: IDJ81_08550.

Further reactions
  1,2-Diacyl-sn-glycerol => Diacylglycerylhomoserine. 1,2-Diacyl-sn-glycerol + S-Adenosyl-L-methionine <=> Diacylglycerylhomoserine + 5'-Methylthioadenosine (R09072). Catalysed by S-adenosylmethionine-diacylglycerol 3-amino-3-carboxypropyl transferase: IDJ81_12735.
  Diacylglycerylhomoserine => Diacylglyceryl-N,N,N-trimethylhomoserine. Diacylglycerylhomoserine + 3 S-Adenosyl-L-methionine <=> Diacylglyceryl-N,N,N-trimethylhomoserine + 3 S-Adenosyl-L-homocysteine (R09073). Catalysed by S-adenosylmethionine-diacylgycerolhomoserine-N-methlytransferase: IDJ81_12740.
  sn-Glycero-3-phosphocholine => sn-Glycerol 3-phosphate + Choline. sn-Glycero-3-phosphocholine + H2O <=> Choline + sn-Glycerol 3-phosphate (R01030, EC 3.1.4.46). Catalysed by glycerophosphoryl diester phosphodiesterase: IDJ81_03795, IDJ81_06570.
  sn-Glycerol 3-phosphate <=> Glycerone phosphate. sn-Glycerol 3-phosphate + NAD+ <=> Glycerone phosphate + NADH + H+ (R00842, EC 1.1.1.94). Catalysed by glycerol-3-phosphate dehydrogenase (NAD(P)+): IDJ81_05605.
  1-Acyl-sn-glycerol 3-phosphate => Phosphatidate. Phosphatidate + CoA <=> 1-Acyl-sn-glycerol 3-phosphate + Acyl-CoA (R02241, EC 2.3.1.51). Catalysed by 1-acyl-sn-glycerol-3-phosphate acyltransferase: IDJ81_06470.
  sn-Glycerol 3-phosphate <=> Glycerone phosphate. sn-Glycerol 3-phosphate + NADP+ <=> Glycerone phosphate + NADPH + H+ (R00844, EC 1.1.1.94). Catalysed by glycerol-3-phosphate dehydrogenase (NAD(P)+): IDJ81_05605.
  sn-Glycerol 3-phosphate <=> Glycerone phosphate. sn-Glycerol 3-phosphate + FAD <=> Glycerone phosphate + FADH2 (R00848, EC 1.1.5.3). Catalysed by glycerol-3-phosphate dehydrogenase: glpD (IDJ81_00195).
  sn-Glycerol 3-phosphate => 1-Acyl-sn-glycerol 3-phosphate. Acyl phosphate + sn-Glycerol 3-phosphate <=> 1-Acyl-sn-glycerol 3-phosphate + Orthophosphate (R12241, EC 2.3.1.275). Catalysed by acyl phosphate:glycerol-3-phosphate acyltransferase: plsY (IDJ81_12685).
  sn-Glycero-3-phosphoethanolamine => Ethanolamine + sn-Glycerol 3-phosphate. sn-Glycero-3-phosphoethanolamine + H2O <=> Ethanolamine + sn-Glycerol 3-phosphate (R01470, EC 3.1.4.46). Catalysed by glycerophosphoryl diester phosphodiesterase: IDJ81_03795, IDJ81_06570.
  CDP-diacylglycerol => Phosphatidylglycerophosphate. CDP-diacylglycerol + sn-Glycerol 3-phosphate <=> CMP + Phosphatidylglycerophosphate (R01801, EC 2.7.8.5). Catalysed by CDP-diacylglycerol---glycerol-3-phosphate 3-phosphatidyltransferase: pgsA (IDJ81_08735).
  Phosphatidylglycerol => Cardiolipin. 2 Phosphatidylglycerol <=> Cardiolipin + Glycerol (R07390, EC 2.7.8.-). Catalysed by cardiolipin synthase A/B: IDJ81_05425, cls (IDJ81_12580).

Other genes on the map
  IDJ81_14755: alpha/beta hydrolase [K01048; EC 3.1.1.5]

The pathway described above: Glycerophospholipid metabolism - Tsuneonella flava
KEGG pathway tfv00564
Class: Metabolism > Lipid metabolism

Modules complete in this genome
  Phosphatidylethanolamine (PE) biosynthesis, PA => PS => PE (M00093)
